Propanoate degradation in Pseudomonas mosselii

Class: Organic acid metabolism. Proteins placed by automatic annotation (unreviewed entries).

Member: aconitate hydratase (EC 4.2.1.3); 2-methylisocitrate dehydratase (EC 4.2.1.99). Genes: acnB (FEM01_18220, A0A5R8YTF5)
  citrate = D-threo-isocitrate [RHEA:10336]
  (2S,3R)-3-hydroxybutane-1,2,3-tricarboxylate = 2-methyl-cis-aconitate + H2O [RHEA:17941]
Member: methylisocitrate lyase (EC 4.1.3.30). Genes: prpB (FEM01_18240, A0A5R8YTD6)
  (2S,3R)-3-hydroxybutane-1,2,3-tricarboxylate = pyruvate + succinate [RHEA:16809]
